# Primary bile acid biosynthesis - Indicator indicator (greater honeyguide)
KEGG pathway iin00120
Organism: Indicator indicator (greater honeyguide) (Eukaryotes > Animals > Birds > other Telluraves)
The steps and any description are KEGG's general ones. This genome's genes are matched to them by orthology.
Only part of this genome's gene assignments is listed here.
Class: Metabolism > Lipid metabolism

Bile acids are steroid carboxylic acids derived from cholesterol in vertebrates. The primary bile acids, cholic acid and chenodeoxycholic acid, are synthesized in the liver and conjugated with taurine or glycine before secretion via bile into the intestine. The conversion from cholesterol to cholic and chenodeoxycholic acids involves four steps: 1) the initiation of synthesis by 7alpha-hydroxylation of sterol precursors, 2) further modifications to the ring structures, 3) side-chain oxidation and shortening (cleavage) by three carbons, and 4) conjugation of the bile acid with taurine or glycine.

## beta-Oxidation, peroxisome, tri/dihydroxycholestanoyl-CoA => choloyl/chenodeoxycholoyl-CoA (module M00862, complete in this genome)
1) (25S)-3alpha,7alpha,12alpha-Trihydroxy-5beta-cholestan-26-oyl-CoA => (24E)-3alpha,7alpha,12alpha-Trihydroxy-5beta-cholest-24-enoyl-CoA. (25S)-3alpha,7alpha,12alpha-Trihydroxy-5beta-cholestan-26-oyl-CoA + Acceptor <=> (24E)-3alpha,7alpha,12alpha-Trihydroxy-5beta-cholest-24-enoyl-CoA + Reduced acceptor (R08735, EC 1.17.99.3). Catalysed by 3alpha,7alpha,12alpha-trihydroxy-5beta-cholestanoyl-CoA 24-hydroxylase: ACOX2 (128971587).
2) (24E)-3alpha,7alpha,12alpha-Trihydroxy-5beta-cholest-24-enoyl-CoA => (24R,25R)-3alpha,7alpha,12alpha,24-Tetrahydroxy-5beta-cholestanoyl-CoA. Reaction R04813.
3) (24R,25R)-3alpha,7alpha,12alpha,24-Tetrahydroxy-5beta-cholestanoyl-CoA => 3alpha,7alpha,12alpha-Trihydroxy-5beta-24-oxocholestanoyl-CoA. Reaction R04812.
4) 3alpha,7alpha,12alpha-Trihydroxy-5beta-24-oxocholestanoyl-CoA => Choloyl-CoA. Propanoyl-CoA + Choloyl-CoA <=> CoA + 3alpha,7alpha,12alpha-Trihydroxy-5beta-24-oxocholestanoyl-CoA (R03719, EC 2.3.1.176). Catalysed by sterol carrier protein 2: SCP2 (128969715).
5) New starting compound: (25S)-3alpha,7alpha-Dihydroxy-5beta-cholestanoyl-CoA => (24E)-3alpha,7alpha-Dihydroxy-5beta-cholest-24-enoyl-CoA. (25S)-3alpha,7alpha-Dihydroxy-5beta-cholestanoyl-CoA + Acceptor <=> (24E)-3alpha,7alpha-Dihydroxy-5beta-cholest-24-enoyl-CoA + Reduced acceptor (R08740, EC 1.17.99.3). Catalysed by 3alpha,7alpha,12alpha-trihydroxy-5beta-cholestanoyl-CoA 24-hydroxylase: ACOX2.
6) (24E)-3alpha,7alpha-Dihydroxy-5beta-cholest-24-enoyl-CoA => (24R,25R)-3alpha,7alpha,24-Trihydroxy-5beta-cholestanoyl-CoA. Reaction R04809.
7) (24R,25R)-3alpha,7alpha,24-Trihydroxy-5beta-cholestanoyl-CoA => 3alpha,7alpha-Dihydroxy-5beta-24-oxocholestanoyl-CoA. Reaction R04810.
8) 3alpha,7alpha-Dihydroxy-5beta-24-oxocholestanoyl-CoA => Chenodeoxycholoyl-CoA. Propanoyl-CoA + Chenodeoxycholoyl-CoA <=> CoA + 3alpha,7alpha-Dihydroxy-5beta-24-oxocholestanoyl-CoA (R04811, EC 2.3.1.176). Catalysed by sterol carrier protein 2: SCP2.

## Further reactions
  Cholesterol => 7alpha-Hydroxycholesterol. Cholesterol + Oxygen + [Reduced NADPH---hemoprotein reductase] <=> 7alpha-Hydroxycholesterol + [Oxidized NADPH---hemoprotein reductase] + H2O (R01463, EC 1.14.14.23). Catalysed by cholesterol 7alpha-monooxygenase: 128977235.
  (25R)-3alpha,7alpha,12alpha-Trihydroxy-5beta-cholestan-26-oyl-CoA <=> (25S)-3alpha,7alpha,12alpha-Trihydroxy-5beta-cholestan-26-oyl-CoA (R08734, EC 5.1.99.4). Catalysed by alpha-methylacyl-CoA racemase: AMACR (128979715).
  (25R)-3alpha,7alpha-Dihydroxy-5beta-cholestanoyl-CoA <=> (25S)-3alpha,7alpha-Dihydroxy-5beta-cholestanoyl-CoA (R08739, EC 5.1.99.4). Catalysed by alpha-methylacyl-CoA racemase: AMACR.
  Cerebrosterol => (24S)-Cholest-5-ene-3beta,7alpha,24-triol. Cerebrosterol + [Reduced NADPH---hemoprotein reductase] + Oxygen <=> (24S)-Cholest-5-ene-3beta,7alpha,24-triol + [Oxidized NADPH---hemoprotein reductase] + H2O (R07208, EC 1.14.14.26). Catalysed by 24-hydroxycholesterol 7alpha-hydroxylase: 128969032.
  Cholesterol => 25-Hydroxycholesterol. Cholesterol + Reduced acceptor + Oxygen <=> 25-Hydroxycholesterol + Acceptor + H2O (R07218, EC 1.14.99.38). Catalysed by cholesterol 25-hydroxylase: CH25H (128968264).
  25-Hydroxycholesterol => Cholest-5-ene-3beta,7alpha,25-triol. 25-Hydroxycholesterol + [Reduced NADPH---hemoprotein reductase] + Oxygen <=> Cholest-5-ene-3beta,7alpha,25-triol + [Oxidized NADPH---hemoprotein reductase] + H2O (R07209, EC 1.14.14.29). Catalysed by 25/26-hydroxycholesterol 7alpha-hydroxylase: 128977239.
  Cholest-5-ene-3beta,26-diol => 7alpha,27-Dihydroxycholesterol. Cholest-5-ene-3beta,26-diol + [Reduced NADPH---hemoprotein reductase] + Oxygen <=> 7alpha,27-Dihydroxycholesterol + [Oxidized NADPH---hemoprotein reductase] + H2O (R07372, EC 1.14.14.23, 1.14.14.29). Catalysed by cholesterol 7alpha-monooxygenase: 128977235; 25/26-hydroxycholesterol 7alpha-hydroxylase: 128977239.
  3beta-Hydroxy-5-cholestenoate => 3beta,7alpha-Dihydroxy-5-cholestenoate. 3beta-Hydroxy-5-cholestenoate + Oxygen + NADPH + H+ <=> 3beta,7alpha-Dihydroxy-5-cholestenoate + NADP+ + H2O (R08727, EC 1.14.14.29). Catalysed by 25/26-hydroxycholesterol 7alpha-hydroxylase: 128977239.

## Modules complete in this genome
  beta-Oxidation, peroxisome, tri/dihydroxycholestanoyl-CoA => choloyl/chenodeoxycholoyl-CoA (M00862)
